One subsystem of AGORA2 Corynebacterium argentoratense DSM 44202, a genome-scale metabolic model of Corynebacterium argentoratense DSM 44202, version 2.01: 3 reactions and 2 genes.

1. Aminobutyraldehyde Dehydrogenase, EC 1.2.1.-, 1.2.1.19, 1.2.1.3
   4-Aminobutanal + H2O + NAD+ => 4-Aminobutanoate + 2 H+ + NADH  (cytosol)
   Genes: CARG_RS02910 or CARG_RS01300
   Rhea 19108; KEGG R02549; MetaNetX MNXR95191

2. 4-Aminobutyraldehyde:nad[c]+ oxidoreductase, EC 1.2.1.3
   4-Aminobutanal + H2O + NADP+ <=> 4-Aminobutanoate + 2 H+ + NADPH  (cytosol)
   Genes: CARG_RS02910
   MetaNetX MNXR14923

3. Beta-Aminopropion Aldehyde:NAD+ Oxidoreductase
   beta-Aminopropion aldehyde + H2O + NAD+ => beta-alanine + 2 H+ + NADH  (cytosol)
   Genes: CARG_RS02910
   MetaNetX MNXR95891

Genes: CARG_RS02910, CARG_RS01300

Subsystem: Beta-alanine metabolism